Pyruvate fermentation to lactate in Lachnoanaerobaculum umeaense

Class: Fermentation. Proteins placed by automatic annotation (unreviewed entries).

Sub-pathway: (S)-lactate from pyruvate
Step 1 of 1: L-lactate dehydrogenase (EC 1.1.1.27). Genes: ldh (D4A81_03320, A0A385PY08)
  (S)-lactate + NAD(+) = pyruvate + NADH + H(+) [RHEA:23444]
